DNA replication - Vibrio pelagius
KEGG pathway vpg03030
Organism: Vibrio pelagius (Prokaryotes > Bacteria > other Gammaproteobacteria > Vibrio)
Genes are placed on KEGG's reference pathway by orthology. The organism may not use every step.
Class: Genetic Information Processing > Replication and repair

[Genes]
LZI70_07980: 3'-5' exonuclease [K02342; EC 2.7.7.7]
dnaQ (LZI70_10700): DNA polymerase III subunit epsilon [K02342; EC 2.7.7.7]
LZI70_13060: 3'-5' exonuclease [K02342; EC 2.7.7.7]
LZI70_20410: DNA polymerase III subunit epsilon [K02342; EC 2.7.7.7]
dnaE (LZI70_10645): DNA polymerase III subunit alpha [K02337; EC 2.7.7.7]
dnaX (LZI70_11405): DNA polymerase III subunit gamma/tau [K02343; EC 2.7.7.7]
LZI70_12175: DNA polymerase III subunit delta' [K02341; EC 2.7.7.7]
holA (LZI70_03440): DNA polymerase III subunit delta [K02340; EC 2.7.7.7]
LZI70_10005: DNA polymerase III subunit psi [K02344; EC 2.7.7.7]
LZI70_08915: DNA polymerase III subunit chi [K02339; EC 2.7.7.7]
dnaN (LZI70_06895): DNA polymerase III subunit beta [K02338; EC 2.7.7.7]
LZI70_05595: replicative DNA helicase [K02314; EC 5.6.2.3]
dnaG (LZI70_05025): DNA primase [K02316; EC 2.7.7.101]
LZI70_05400: single-stranded DNA-binding protein [K03111]
rnhA (LZI70_10695): ribonuclease HI [K03469; EC 3.1.26.4]
rnhB (LZI70_10640): ribonuclease HII [K03470; EC 3.1.26.4]
polA (LZI70_06505): DNA polymerase I [K02335; EC 2.7.7.7]
ligA (LZI70_10890): NAD-dependent DNA ligase LigA [K01972; EC 6.5.1.2]
